Organism: Planotetraspora mira. Proteins placed by automatic annotation (unreviewed entries).

Sub-pathway: L-tryptophan from chorismate
Step 1 of 5: anthranilate synthase (EC 4.1.3.27). Genes: Pmi06nite_48540 (A0A8J3TSR1)
  chorismate + L-glutamine = anthranilate + pyruvate + L-glutamate + H(+) [RHEA:21732]
Step 2 of 5: anthranilate phosphoribosyltransferase (EC 2.4.2.18). Genes: trpD (Pmi06nite_53250, A0A8J3TRN3), trpD1 (Pmi06nite_03120, A0A8J3X3V4)
  N-(5-phospho-beta-D-ribosyl)anthranilate + diphosphate = 5-phospho-alpha-D-ribose 1-diphosphate + anthranilate [RHEA:11768]
Step 4 of 5: indole-3-glycerol-phosphate synthase (EC 4.1.1.48). Genes: trpC1 (Pmi06nite_01030, A0A8J3X437)
  1-(2-carboxyphenylamino)-1-deoxy-D-ribulose 5-phosphate + H(+) = (1S,2R)-1-C-(indol-3-yl)glycerol 3-phosphate + CO2 + H2O [RHEA:23476]
Step 5 of 5: tryptophan synthase (EC 4.2.1.20). Genes: trpA_2 (Pmi06nite_76980, A0A8J3TXF0), trpB_2 (Pmi06nite_76990, A0A8J3TZQ9), trpB_1 (Pmi06nite_01020, A0A8J3X3M6), trpA_1 (Pmi06nite_01010, A0A8J3X4I4)
  (1S,2R)-1-C-(indol-3-yl)glycerol 3-phosphate + L-serine = D-glyceraldehyde 3-phosphate + L-tryptophan + H2O [RHEA:10532]

Pathway: L-tryptophan biosynthesis (amino-acid biosynthesis) in Planotetraspora mira.
